L-histidine biosynthesis in Otariodibacter oris

Class: Amino-acid biosynthesis. Proteins placed by automatic annotation (unreviewed entries).

Sub-pathway: L-histidine from 5-phospho-alpha-D-ribose 1-diphosphate
Step 1 of 9: ATP phosphoribosyltransferase (EC 2.4.2.17). Genes: hisG (DES31_1385, A0A420XG74)
  1-(5-phospho-beta-D-ribosyl)-ATP + diphosphate = 5-phospho-alpha-D-ribose 1-diphosphate + ATP [RHEA:18473]
Step 3 of 9: phosphoribosyl-AMP cyclohydrolase (EC 3.5.4.19); phosphoribosyl-ATP diphosphatase (EC 3.6.1.31). Genes: hisI (DES31_1378, A0A420XFV7)
  1-(5-phospho-beta-D-ribosyl)-5'-AMP + H2O = 1-(5-phospho-beta-D-ribosyl)-5-[(5-phospho-beta-D-ribosylamino)methylideneamino]imidazole-4-carboxamide [RHEA:20049]
  1-(5-phospho-beta-D-ribosyl)-ATP + H2O = 1-(5-phospho-beta-D-ribosyl)-5'-AMP + diphosphate + H(+) [RHEA:22828]
Step 4 of 9: 1-(5-phosphoribosyl)-5-[(5-phosphoribosylamino)methylideneamino]imidazole-4-carboxamide isomerase (EC 5.3.1.16). Genes: hisA (DES31_1380, A0A420XFS1)
  1-(5-phospho-beta-D-ribosyl)-5-[(5-phospho-beta-D-ribosylamino)methylideneamino]imidazole-4-carboxamide = 5-[(5-phospho-1-deoxy-D-ribulos-1-ylimino)methylamino]-1-(5-phospho-beta-D-ribosyl)imidazole-4-carboxamide [RHEA:15469]
Step 5 of 9: imidazole glycerol-phosphate synthase (EC 4.3.2.10). Genes: hisF (DES31_1379, A0A420XFN9)
  5-[(5-phospho-1-deoxy-D-ribulos-1-ylimino)methylamino]-1-(5-phospho-beta-D-ribosyl)imidazole-4-carboxamide + L-glutamine = D-erythro-1-(imidazol-4-yl)glycerol 3-phosphate + 5-amino-1-(5-phospho-beta-D-ribosyl)imidazole-4-carboxamide + L-glutamate + H(+) [RHEA:24793]
Step 5 of 9: imidazole glycerol-phosphate synthase (EC 4.3.2.10); glutaminase (EC 3.5.1.2). Genes: hisH (DES31_1381, A0A420XFZ2)
  5-[(5-phospho-1-deoxy-D-ribulos-1-ylimino)methylamino]-1-(5-phospho-beta-D-ribosyl)imidazole-4-carboxamide + L-glutamine = D-erythro-1-(imidazol-4-yl)glycerol 3-phosphate + 5-amino-1-(5-phospho-beta-D-ribosyl)imidazole-4-carboxamide + L-glutamate + H(+) [RHEA:24793]
  L-glutamine + H2O = L-glutamate + NH4(+) [RHEA:15889]
Step 6 of 9: imidazoleglycerol-phosphate dehydratase (EC 4.2.1.19); histidinol-phosphatase (EC 3.1.3.15). Genes: hisB (DES31_1382, A0A420XFS6)
  D-erythro-1-(imidazol-4-yl)glycerol 3-phosphate = 3-(imidazol-4-yl)-2-oxopropyl phosphate + H2O [RHEA:11040]
  L-histidinol phosphate + H2O = L-histidinol + phosphate [RHEA:14465]
Step 7 of 9: histidinol-phosphate transaminase (EC 2.6.1.9). Genes: hisC (DES31_1383, A0A420XG58), hisC (DES31_0180, A0A420XHQ0)
  L-histidinol phosphate + 2-oxoglutarate = 3-(imidazol-4-yl)-2-oxopropyl phosphate + L-glutamate [RHEA:23744]
Step 9 of 9: histidinol dehydrogenase (EC 1.1.1.23). Genes: hisD (DES31_1384, A0A420XFR3)
  L-histidinol + 2 NAD(+) + H2O = L-histidine + 2 NADH + 3 H(+) [RHEA:20641]
